A KEGG organism pathway
Organism: Xylocopilactobacillus apicola (Prokaryotes > Bacteria > Bacilli > Xylocopilactobacillus)
Genes are placed on KEGG's reference pathway by orthology. The organism may not use every step.

Reactions:
* (S)-1-Pyrroline-5-carboxylate <=> L-Proline. L-Proline + NADP+ <=> (S)-1-Pyrroline-5-carboxylate + NADPH + H+ (R01251, EC 1.5.1.2). Catalysed by pyrroline-5-carboxylate reductase: proC_1 (XA3_04420), proC_2 (XA3_09080).
* (S)-1-Pyrroline-5-carboxylate <=> L-Proline. L-Proline + NAD+ <=> (S)-1-Pyrroline-5-carboxylate + NADH + H+ (R01248, EC 1.5.1.2). Catalysed by pyrroline-5-carboxylate reductase: proC_1, proC_2.
* L-Arginine => L-Ornithine. L-Arginine + H2O <=> L-Ornithine + Urea (R00551, EC 3.5.3.1). Catalysed by arginase: XA3_11710.
* Agmatine => N-Carbamoylputrescine. Agmatine + H2O <=> N-Carbamoylputrescine + Ammonia (R01416, EC 3.5.3.12). Catalysed by agmatine deiminase: aguA1_1 (XA3_05250), aguA1_2 (XA3_05270).
* L-1-Pyrroline-3-hydroxy-5-carboxylate => Hydroxyproline. Hydroxyproline + NAD+ <=> L-1-Pyrroline-3-hydroxy-5-carboxylate + NADH + H+ (R03291, EC 1.5.1.2). Catalysed by pyrroline-5-carboxylate reductase: proC_1, proC_2.
* L-1-Pyrroline-3-hydroxy-5-carboxylate => Hydroxyproline. Hydroxyproline + NADP+ <=> L-1-Pyrroline-3-hydroxy-5-carboxylate + NADPH + H+ (R03293, EC 1.5.1.2). Catalysed by pyrroline-5-carboxylate reductase: proC_1, proC_2.
* L-Proline <=> D-Proline (R01255, EC 5.1.1.4). Catalysed by proline racemase: XA3_00510.
* D-Proline => 5-Aminopentanoate. 5-Aminopentanoate <=> D-Proline (R02825, EC 1.21.4.1). Catalysed by D-proline reductase (dithiol) PrdA: prdA (XA3_00560); D-proline reductase (dithiol) PrdB: prdB (XA3_00540).
* Peptide => L-Proline. Peptide + H2O <=> L-Proline + Peptide (R00135, EC 3.4.11.5). Catalysed by proline iminopeptidase: XA3_14650, pepL (XA3_20090).

This pathway is Arginine and proline metabolism - Xylocopilactobacillus apicola.
KEGG pathway xap00330
Class: Metabolism > Amino acid metabolism
